Organism: Oryza sativa ssp. japonica
Source: MapMan bin assignment (PLAZA 5.0)

Genes assigned to this bin (1):
- LOC4339860 (protein arginine N-methyltransferase 7-like)

MapMan bin: Protein modification > methylation > type-II arginine N-methyltransferase (PRMT7)
Identifier: 18.10.3
Parent bin: Protein modification > methylation
